L-cysteine biosynthesis in Micromonospora jinlongensis

Class: Amino-acid biosynthesis. Proteins placed by automatic annotation (unreviewed entries).

Sub-pathway: L-cysteine from L-homocysteine and L-serine
Step 1 of 2: cystathionine beta-synthase (EC 4.2.1.22). Genes: HNR22_004756 (A0A7Z0BHA1)
  L-homocysteine + L-serine = L,L-cystathionine + H2O [RHEA:10112]
